# Porphyrin metabolism - Corvus cornix (hooded crow)
KEGG pathway ccw00860
Organism: Corvus cornix (hooded crow) (Eukaryotes > Animals > Birds > Passeriformes)
Genes are placed on KEGG's reference pathway by orthology. The organism may not use every step.
Class: Metabolism > Metabolism of cofactors and vitamins

## Heme biosynthesis, plants and bacteria, glutamate => heme (module M00121, partly present)
1. L-Glutamate => L-Glutamyl-tRNA(Glu). tRNA(Glu) + L-Glutamate + ATP <=> L-Glutamyl-tRNA(Glu) + Diphosphate + AMP (R05578, EC 6.1.1.17). Catalysed by glutamyl-tRNA synthetase: EARS2 (104684983); bifunctional glutamyl/prolyl-tRNA synthetase: EPRS1 (104685624).
2. L-Glutamyl-tRNA(Glu) => (S)-4-Amino-5-oxopentanoate. Reaction R04109. No gene is listed for this step.
3. (S)-4-Amino-5-oxopentanoate => 5-Aminolevulinate. Reaction R02272. No gene is listed for this step.
4. 5-Aminolevulinate => Porphobilinogen. 2 5-Aminolevulinate <=> Porphobilinogen + 2 H2O (R00036, EC 4.2.1.24). Catalysed by porphobilinogen synthase: ALAD (104688216).
5. Porphobilinogen => Hydroxymethylbilane. 4 Porphobilinogen + H2O <=> Hydroxymethylbilane + 4 Ammonia (R00084, EC 2.5.1.61). Catalysed by hydroxymethylbilane synthase: HMBS (104692039).
6. Hydroxymethylbilane => Uroporphyrinogen III. Hydroxymethylbilane <=> Uroporphyrinogen III + H2O (R03165, EC 4.2.1.75). Catalysed by uroporphyrinogen-III synthase: UROS (104694943).
7. Uroporphyrinogen III => Coproporphyrinogen III. Uroporphyrinogen III <=> Coproporphyrinogen III + 4 CO2 (R03197, EC 4.1.1.37). Catalysed by uroporphyrinogen decarboxylase: UROD (104695539).
8. Coproporphyrinogen III => Protoporphyrinogen IX. Coproporphyrinogen III + Oxygen <=> Protoporphyrinogen IX + 2 CO2 + 2 H2O (R03220, EC 1.3.3.3). Catalysed by coproporphyrinogen III oxidase: CPOX (104687206).
9. Protoporphyrinogen IX => Protoporphyrin. Reaction R03222 or R09489 or R12605. No gene is listed for this step.
10. Protoporphyrin => Heme. Protoporphyrin + Fe2+ <=> Heme + 2 H+ (R00310, EC 4.98.1.1). Catalysed by protoporphyrin/coproporphyrin ferrochelatase: FECH (104698615).

## Further reactions
Cob(II)yrinate a,c diamide => Adenosyl cobyrinate a,c diamide. 2 ATP + 2 Cob(II)yrinate a,c diamide + [Reduced NADPH---hemoprotein reductase] <=> 2 Triphosphate + 2 Adenosyl cobyrinate a,c diamide + [Oxidized NADPH---hemoprotein reductase] (R12184, EC 2.5.1.17). Catalysed by cob(I)alamin adenosyltransferase: MMAB (104688807).
Coproporphyrin III => Fe-coproporphyrin III. Fe-coproporphyrin III + 2 H+ <=> Coproporphyrin III + Fe2+ (R11329, EC 4.99.1.9). Catalysed by protoporphyrin/coproporphyrin ferrochelatase: FECH.
Glycine => 5-Aminolevulinate. Succinyl-CoA + Glycine <=> 5-Aminolevulinate + CoA + CO2 (R00830, EC 2.3.1.37). Catalysed by 5-aminolevulinate synthase: ALAS1 (104683241), 120412225.
Cob(I)yrinate a,c diamide => Adenosyl cobyrinate a,c diamide. Cob(I)yrinate a,c diamide + ATP <=> Adenosyl cobyrinate a,c diamide + Triphosphate (R05220, EC 2.5.1.17). Catalysed by cob(I)alamin adenosyltransferase: MMAB.
Uroporphyrinogen I => Coproporphyrinogen I. Uroporphyrinogen I <=> Coproporphyrinogen I + 4 CO2 (R04972, EC 4.1.1.37). Catalysed by uroporphyrinogen decarboxylase: UROD.
Heme <=> Biliverdin + Fe2+. Heme + 3 [Reduced NADPH---hemoprotein reductase] + 3 Oxygen <=> Biliverdin + CO + Fe2+ + 3 [Oxidized NADPH---hemoprotein reductase] + 3 H2O (R00311, EC 1.14.14.18). Catalysed by heme oxygenase 1: HMOX1 (104696269); heme oxygenase 2: HMOX2 (104684958).
Fe2+ => Fe3+. Oxygen + 4 Fe2+ + 4 H+ <=> 4 Fe3+ + 2 H2O (R00078, EC 1.16.3.1). Catalysed by ferritin heavy chain: FTH1 (104697642); ceruloplasmin: CP (104688113); hephaestin: HEPH (104691273), HEPHL1 (104690084); frataxin: FXN (104685214).
Biliverdin => Bilirubin. Bilirubin + NAD+ <=> Biliverdin + NADH + H+ (R02391, EC 1.3.1.24). Catalysed by biliverdin reductase: BLVRA (104688918).
Bilirubin => Bilirubin beta-diglucuronide. 2 UDP-glucuronate + Bilirubin <=> 2 UDP + Bilirubin beta-diglucuronide (R02389, EC 2.4.1.17). Catalysed by glucuronosyltransferase: 104694569, 104697142, 104694597.
Bilirubin beta-diglucuronide => D-Urobilinogen. Bilirubin beta-diglucuronide + 2 H2O + 3 Reduced acceptor <=> D-Urobilinogen + 2 D-Glucuronate + 3 Acceptor (R04979, EC 3.2.1.31). Catalysed by beta-glucuronidase: GUSB (104691082).
Biliverdin => Bilirubin. Bilirubin + NADP+ <=> Biliverdin + NADPH + H+ (R02393, EC 1.3.1.24). Catalysed by biliverdin reductase: BLVRA.
Heme => Cytochrome c. Cytochrome c <=> Apocytochrome c + Heme (R02480, EC 4.4.1.17). Catalysed by cytochrome c heme-lyase: HCCS (104695360).
Heme => Heme O. Heme + H2O + trans,trans-Farnesyl diphosphate <=> Heme O + Diphosphate (R07411, EC 2.5.1.141). Catalysed by heme o synthase: COX10 (104695659).
Heme O => Heme A. Heme O + H2O + 2 Acceptor <=> Heme A + 2 Reduced acceptor (R07412, EC 1.17.99.9). Catalysed by heme a synthase: COX15 (104695971).
Cob(I)alamin => Cobamide coenzyme. ATP + Cob(I)alamin <=> Triphosphate + Cobamide coenzyme (R01492, EC 2.5.1.17). Catalysed by cob(I)alamin adenosyltransferase: MMAB.
Cobinamide => Adenosyl cobinamide. ATP + Cobinamide <=> Triphosphate + Adenosyl cobinamide (R07268, EC 2.5.1.17). Catalysed by cob(I)alamin adenosyltransferase: MMAB.
